# Protein biosynthesis > translation elongation > eEF2 mRNA-translocation factor activity > regulatory eEF2 diphthamide-modification > diphthine methyl ester synthase (DPH5)

Organism: Chara braunii
Source: MapMan bin assignment (PLAZA 5.0)

Genes assigned to this bin (1):
- CBR_g41468

Identifier: 17.5.2.2.5
Parent bin: Protein biosynthesis > translation elongation > eEF2 mRNA-translocation factor activity > regulatory eEF2 diphthamide-modification
